Butanoate metabolism - Trueperella pecoris
KEGG pathway tpec00650
Organism: Trueperella pecoris (Prokaryotes > Bacteria > Actinomycetota > Trueperella)
Derived from the reference map by orthology, which does not show that the pathway is active here.
Class: Metabolism > Carbohydrate metabolism

Reactions:
  Succinate semialdehyde => Succinate. Succinate semialdehyde + NAD+ + H2O <=> Succinate + NADH + H+ (R00713, EC 1.2.1.16). Catalysed by succinate-semialdehyde dehydrogenase / glutarate-semialdehyde dehydrogenase: HLG82_09305.
  Succinate semialdehyde => Succinate. Succinate semialdehyde + NADP+ + H2O <=> Succinate + NADPH + H+ (R00714, EC 1.2.1.16, 1.2.1.79). Catalysed by succinate-semialdehyde dehydrogenase / glutarate-semialdehyde dehydrogenase: HLG82_09305.
  Succinate <=> Fumarate. Quinone + Succinate <=> Hydroquinone + Fumarate (R02164, EC 1.3.5.1). Catalysed by succinate dehydrogenase flavoprotein subunit: HLG82_02455, HLG82_06930; succinate dehydrogenase iron-sulfur subunit: HLG82_02460, HLG82_06925; succinate dehydrogenase cytochrome b subunit: HLG82_02450, HLG82_06935.
  Pyruvate => Acetyl-CoA. Acetyl-CoA + Formate <=> CoA + Pyruvate (R00212, EC 2.3.1.54). Catalysed by formate C-acetyltransferase: HLG82_06715.
  Pyruvate => (S)-2-Acetolactate. (S)-2-Acetolactate + CO2 <=> 2 Pyruvate (R00226, EC 2.2.1.6). Catalysed by acetolactate synthase I/II/III large subunit: HLG82_06755; acetolactate synthase I/III small subunit: ilvN (HLG82_06750).

Compounds on the reference map, across all species:
Pyruvate; Acetyl-CoA; L-Glutamate; 2-Oxoglutarate; Succinate; Succinyl-CoA; Fumarate; Methanol; Butanoyl-CoA; Acetoacetate; Acetone; Succinate semialdehyde; Butanoic acid; Acetoacetyl-CoA; 4-Aminobutanoate; (S)-3-Hydroxy-3-methylglutaryl-CoA; (R)-Malate; Diacetyl; (R)-Acetoin; Crotonoyl-CoA; 4-Hydroxybutanoic acid; (R)-3-Hydroxybutanoate; (S)-3-Hydroxybutanoyl-CoA; Maleic acid; Butanal; (S)-Acetoin; Propan-2-ol; Vinylacetyl-CoA; Glutaconyl-1-CoA; Butanoylphosphate; 2-Hydroxyglutarate; (R,R)-Butane-2,3-diol; (S,S)-Butane-2,3-diol; 2-Hydroxyglutaryl-CoA; (R)-3-Hydroxybutanoyl-CoA; (R)-3-((R)-3-Hydroxybutanoyloxy)butanoate; (S)-2-Acetolactate; 1-Butanol; Poly-beta-hydroxybutyrate; 3-Butynoate; 3-Butyn-1-al; 3-Butyn-1-ol; 4-Hydroxybutyryl-CoA; Methyl acetate; meso-2,3-Butanediol; Propane; Butane

Related pathways:
  Glycolysis / Gluconeogenesis; Citrate cycle (TCA cycle); Alanine, aspartate and glutamate metabolism; Arginine and proline metabolism; Pyruvate metabolism; Vitamin B6 metabolism
